Organism: Rhodovulum steppense. Proteins placed by automatic annotation (unreviewed entries).

Other members. Genes: lspA (EV216_102184, A0A4R1Z1Y6)

Pathway: lipoprotein biosynthesis (signal peptide cleavage) (protein modification) in Rhodovulum steppense.
